MapMan bin: Protein modification > glycosylation > N-linked glycosylation > oligosaccharyl transferase (OST) complex > component OST2
Species: Citrus clementina
Database: MapMan bin assignment (PLAZA 5.0)
Identifier: 18.1.1.5.2
Parent bin: Protein modification > glycosylation > N-linked glycosylation > oligosaccharyl transferase (OST) complex

Genes assigned to this bin (2):
- LOC18042668 (dolichyl-diphosphooligosaccharide--protein glycosyltransferase subunit DAD1)
- LOC18037997 (dolichyl-diphosphooligosaccharide--protein glycosyltransferase subunit DAD1)
